Organism: Mus musculus (translated from human by orthology)
Modification: phosphorylation
Evidence: text mining, prediction, high-throughput screens or automatic expansion of pathway diagrams; not curated as such by hand; the effect may be indirect

Proteins and sites reported downstream:
1. Arhgap35: Ser1150 [KEA; PMID 17570479]
2. BC005624: Ser15 [KEA; PMID 17570479]
3. Ccny: Ser326 [KEA; PMID 17570479]
4. Cdk16: Ser153 [KEA; PMID 17570479]
5. Cryaa: Ser145 [KEA; PMID 17570479]
6. Dlgap1: Ser446 [KEA; PMID 17570479]
7. Dnajc5: Ser10 [KEA; PMID 17570479]
8. Ebag9: Ser36 [KEA; PMID 17570479]
9. Eif5b: Ser183 [KEA; PMID 17570479]
10. Ep300: Ser1833 [Sparser; PMID 33266470]
11. Foxo4: Ser197 [KEA; PMID 17570479]; Ser262 [KEA; PMID 17570479]
12. Gfap: Ser8 [KEA; PMID 17570479]
13. Ilk: Thr181 [REACH, Sparser; PMID 25738875]; Ser246 [REACH, Sparser; PMID 25738875]
14. Lbr: Ser82 [KEA; PMID 17570479]; Ser84 [KEA; PMID 17570479]
15. Lcp1: Ser5 [REACH; PMID 33618712]
16. Map3k5: Ser90 [KEA; PMID 17570479]
17. Mapt: Ser491 [REACH; PMID 31548435]; Ser494 [REACH; PMID 31548435]; Thr497 [REACH; PMID 31548435]; Ser688 [REACH; PMID 31548435]
18. Matr3: Ser598 [KEA; PMID 17570479]
19. Mdm2: Ser189 [Reactome]
20. Plec: Ser4393 [KEA; PMID 17570479]
21. Ppp1r1b: Thr34 [KEA; PMID 17570479]
22. Ppp1r8: Ser199 [KEA; PMID 17570479]
23. Scn2a: Ser687 [KEA; PMID 17570479]
24. Slc7a11: Ser26 [REACH; PMID 28648777]
25. Slc9a1: Ser707 [REACH, RLIMS-P, Sparser; PMID 25270604, 27517916]
26. Sp1: Ser61 [REACH, RLIMS-P, Sparser; PMID 28358001, 32728395]
27. Srrm1: Ser563 [KEA; PMID 17570479]; Ser574 [KEA; PMID 17570479]; Thr593 [KEA; PMID 17570479]; Ser602 [KEA; PMID 17570479]
28. Stat1: Tyr701 [REACH; PMID 19609277]; Ser727 [REACH; PMID 19609277]
29. Tcf20: Ser567 [KEA; PMID 17570479]
30. Tnks1bp1: Ser1657 [KEA; PMID 17570479]
31. Zbtb21: Ser419 [KEA; PMID 17570479]

Upstream protein: Sgk1
Protein name: Serine/threonine-protein kinase Sgk1